A KEGG organism pathway
Organism: Rhodococcus qingshengii (Prokaryotes > Bacteria > Actinomycetota > Rhodococcus)
Genes are placed on KEGG's reference pathway by orthology. The organism may not use every step.

Genes
  C1M55_15265: Ku protein [K10979]
  C1M55_22740: ATP-dependent DNA ligase [K01971; EC 6.5.1.1]

Name of this pathway: Non-homologous end-joining - Rhodococcus qingshengii
KEGG pathway rqi03450
Class: Genetic Information Processing > Replication and repair
